Pathway: Nicotinate and nicotinamide metabolism - Cedecea lapagei
KEGG pathway clap00760
Organism: Cedecea lapagei (Prokaryotes > Bacteria > Enterobacteria > Cedecea)
Projected from a reference pathway through KEGG orthologs, so not all of it need apply to this organism.
Class: Metabolism > Metabolism of cofactors and vitamins

NAD biosynthesis, aspartate => quinolinate => NAD (module M00115, complete in this genome)
1. L-Aspartate => Iminoaspartate. L-Aspartate + Oxygen <=> Iminoaspartate + Hydrogen peroxide (R00481, EC 1.4.3.16). Catalysed by L-aspartate oxidase: nadB (NCTC11466_00901).
2. Iminoaspartate => Quinolinate. Quinolinate + 2 H2O + Orthophosphate <=> Iminoaspartate + Glycerone phosphate (R04292, EC 2.5.1.72). Catalysed by quinolinate synthase: nadA (NCTC11466_03223).
3. Quinolinate => Nicotinate D-ribonucleotide. Nicotinate D-ribonucleotide + Diphosphate + CO2 <=> Quinolinate + 5-Phospho-alpha-D-ribose 1-diphosphate (R03348, EC 2.4.2.19). Catalysed by nicotinate-nucleotide pyrophosphorylase (carboxylating): nadC_2 (NCTC11466_03813).
4. Nicotinate D-ribonucleotide <=> Deamino-NAD+. ATP + Nicotinate D-ribonucleotide <=> Diphosphate + Deamino-NAD+ (R03005, EC 2.7.7.1, 2.7.7.18). Catalysed by nicotinate-nucleotide adenylyltransferase: nadD (NCTC11466_03305); HTH-type transcriptional regulator, transcriptional repressor of NAD biosynthesis genes: nadR (NCTC11466_03923).
5. Deamino-NAD+ => NAD+. ATP + Deamino-NAD+ + Ammonia <=> AMP + Diphosphate + NAD+ (R00189, EC 6.3.1.5). Catalysed by NAD+ synthase: nadE (NCTC11466_02662).

Further reactions
  Succinate semialdehyde => Succinate. Succinate semialdehyde + NAD+ + H2O <=> Succinate + NADH + H+ (R00713, EC 1.2.1.16, 1.2.1.24). Catalysed by succinate-semialdehyde dehydrogenase / glutarate-semialdehyde dehydrogenase: gabD (NCTC11466_00305); succinate-semialdehyde dehydrogenase: sad (NCTC11466_02308).
  Succinate semialdehyde => Succinate. Succinate semialdehyde + NADP+ + H2O <=> Succinate + NADPH + H+ (R00714, EC 1.2.1.16, 1.2.1.79). Catalysed by succinate-semialdehyde dehydrogenase / glutarate-semialdehyde dehydrogenase: gabD; succinate-semialdehyde dehydrogenase: sad.
  Nicotinate D-ribonucleotide <=> Nicotinate. Nicotinate D-ribonucleotide + Diphosphate + ADP + Orthophosphate <=> Nicotinate + 5-Phospho-alpha-D-ribose 1-diphosphate + ATP + H2O + H+ (R01724, EC 6.3.4.21). Catalysed by nicotinate phosphoribosyltransferase: pncB (NCTC11466_03009).
  Nicotinate D-ribonucleotide => Nicotinate D-ribonucleoside. Nicotinate D-ribonucleotide + H2O <=> Nicotinate D-ribonucleoside + Orthophosphate (R03346, EC 3.1.3.5). Catalysed by 5'-nucleotidase: nagD (NCTC11466_03281); 5'/3'-nucleotidase: surE_1 (NCTC11466_00751), surE_2 (NCTC11466_03178); 5'-nucleotidase / UDP-sugar diphosphatase: ushA (NCTC11466_01090).
  Nicotinate D-ribonucleoside <=> Nicotinate. Nicotinate D-ribonucleoside + Orthophosphate <=> Nicotinate + alpha-D-Ribose 1-phosphate + H+ (R02295, EC 2.4.2.1). Catalysed by purine-nucleoside phosphorylase: deoD_1 (NCTC11466_01556), deoD_2 (NCTC11466_03929).
  Deamino-NAD+ => Nicotinate D-ribonucleotide. Deamino-NAD+ + H2O <=> AMP + Nicotinate D-ribonucleotide (R03004, EC 3.6.1.22, 3.6.1.9). Catalysed by NAD+ diphosphatase: nudC (NCTC11466_04342); nucleoside triphosphate diphosphatase: mazG (NCTC11466_00723).
  Nicotinamide => Nicotinate. Nicotinamide + H2O <=> Nicotinate + Ammonia (R01268, EC 3.5.1.19). Catalysed by nicotinamidase/pyrazinamidase: NCTC11466_02685.
  NAD+ => Nicotinamide D-ribonucleotide. NAD+ + H2O <=> AMP + Nicotinamide D-ribonucleotide (R00103, EC 3.6.1.22, 3.6.1.9). Catalysed by NAD+ diphosphatase: nudC; nucleoside triphosphate diphosphatase: mazG.
  Nicotinamide D-ribonucleotide <=> NAD+. ATP + Nicotinamide D-ribonucleotide <=> Diphosphate + NAD+ (R00137, EC 2.7.7.1, 2.7.7.18). Catalysed by nicotinate-nucleotide adenylyltransferase: nadD; HTH-type transcriptional regulator, transcriptional repressor of NAD biosynthesis genes: nadR.
  NAD+ => NADP+. ATP + NAD+ <=> ADP + NADP+ (R00104, EC 2.7.1.23). Catalysed by NAD+ kinase: ppnK (NCTC11466_00862).
  NAD+ <=> NADP+. NADPH + NAD+ <=> NADP+ + NADH (R00112, EC 1.6.1.1). Catalysed by NAD(P) transhydrogenase: sthA (NCTC11466_04474).
  NAD+ => Nicotinamide. NAD+ + Histone N6-acetyl-L-lysine + H2O <=> Nicotinamide + Histone-L-lysine + O-Acetyl-ADP-ribose + H+ (R10633, EC 2.3.1.286). Catalysed by NAD-dependent protein deacetylase/lipoamidase: cobB (NCTC11466_02768).
  NAD+ => Nicotinamide. NAD+ + Protein N6-acetyl-L-lysine + H2O <=> Nicotinamide + Protein lysine + O-Acetyl-ADP-ribose + H+ (R10634, EC 2.3.1.286). Catalysed by NAD-dependent protein deacetylase/lipoamidase: cobB.
  NAD+ <=> NADP+. NADPH + NAD+ + H+ <=> NADP+ + NADH + H+ (R13176, EC 7.1.1.1). Catalysed by proton-translocating NAD(P)+ transhydrogenase subunit alpha: pntA (NCTC11466_02528); proton-translocating NAD(P)+ transhydrogenase subunit beta: pntB (NCTC11466_02527).
  Nicotinamide D-ribonucleotide => Nicotinate D-ribonucleotide. Nicotinamide D-ribonucleotide + H2O <=> Nicotinate D-ribonucleotide + Ammonia (R02322, EC 3.5.1.42). Catalysed by nicotinamide-nucleotide amidase: ygaD (NCTC11466_00795).
  Nicotinamide D-ribonucleotide => Nicotinamide-beta-riboside. Nicotinamide D-ribonucleotide + H2O <=> Nicotinamide-beta-riboside + Orthophosphate (R02323, EC 3.1.3.5). Catalysed by 5'-nucleotidase: nagD; 5'/3'-nucleotidase: surE_1, surE_2; 5'-nucleotidase / UDP-sugar diphosphatase: ushA.
  Nicotinamide-beta-riboside <=> Nicotinamide. Nicotinamide-beta-riboside + Orthophosphate <=> Nicotinamide + alpha-D-Ribose 1-phosphate (R02294, EC 2.4.2.1). Catalysed by purine-nucleoside phosphorylase: deoD_1, deoD_2.
  Nicotinamide-beta-riboside => Nicotinamide D-ribonucleotide. ATP + Nicotinamide-beta-riboside <=> ADP + Nicotinamide D-ribonucleotide (R02324, EC 2.7.1.22). Catalysed by HTH-type transcriptional regulator, transcriptional repressor of NAD biosynthesis genes: nadR.

Modules complete in this genome
  NAD biosynthesis, aspartate => quinolinate => NAD (M00115)
